# Cellular respiration > oxidative phosphorylation > cytochrome c reductase complex

Organism: Arabidopsis thaliana
Source: MapMan bin assignment (Mercator4 X4, Ensembl Plants 39)

Cellular respiration > oxidative phosphorylation > cytochrome c reductase complex > cytochrome b component (2):
AT2G07727, ATMG00220

Cellular respiration > oxidative phosphorylation > cytochrome c reductase complex > cytochrome c1 component (1):
AT5G40810

Cellular respiration > oxidative phosphorylation > cytochrome c reductase complex > MPP-type peptidase component (1):
AT1G51980

Cellular respiration > oxidative phosphorylation > cytochrome c reductase complex > Rieske iron-sulphur component (1):
- AT5G13440 (Ubiquinol-cytochrome C reductase iron-sulfur subunit)

Cellular respiration > oxidative phosphorylation > cytochrome c reductase complex > QCR6 component (2):
- AT1G15120 (Ubiquinol-cytochrome C reductase hinge protein)
- AT2G01090 (Ubiquinol-cytochrome C reductase hinge protein)

Cellular respiration > oxidative phosphorylation > cytochrome c reductase complex > QCR7 component (2):
AT4G32470 AT5G25450

Cellular respiration > oxidative phosphorylation > cytochrome c reductase complex > QCR8 component (2):
- AT3G10860 (Cytochrome b-c1 complex, subunit 8 protein)
- AT5G05370 (Cytochrome b-c1 complex, subunit 8 protein)

Cellular respiration > oxidative phosphorylation > cytochrome c reductase complex > QCR9 component (1):
AT3G52730

Cellular respiration > oxidative phosphorylation > cytochrome c reductase complex > QCR10 component (1):
AT2G40765

Identifier: 2.4.3
Parent bin: Cellular respiration > oxidative phosphorylation
Child terms with annotated genes: Cellular respiration > oxidative phosphorylation > cytochrome c reductase complex > cytochrome b component (2); Cellular respiration > oxidative phosphorylation > cytochrome c reductase complex > cytochrome c1 component (1); Cellular respiration > oxidative phosphorylation > cytochrome c reductase complex > MPP-type peptidase component (1); Cellular respiration > oxidative phosphorylation > cytochrome c reductase complex > Rieske iron-sulphur component (1); Cellular respiration > oxidative phosphorylation > cytochrome c reductase complex > QCR6 component (2); Cellular respiration > oxidative phosphorylation > cytochrome c reductase complex > QCR7 component (2); Cellular respiration > oxidative phosphorylation > cytochrome c reductase complex > QCR8 component (2); Cellular respiration > oxidative phosphorylation > cytochrome c reductase complex > QCR9 component (1); Cellular respiration > oxidative phosphorylation > cytochrome c reductase complex > QCR10 component (1)
